# Glycosaminoglycan biosynthesis - keratan sulfate - Indicator indicator (greater honeyguide)
KEGG pathway iin00533
Organism: Indicator indicator (greater honeyguide) (Eukaryotes > Animals > Birds > other Telluraves)
Projected from a reference pathway through KEGG orthologs, so not all of it need apply to this organism.
Only part of this genome's gene assignments is listed here.
Class: Metabolism > Glycan biosynthesis and metabolism

Keratan sulfate (KS) is a glycosaminoglycan with the basic disaccharide unit of N-acetyllactosamine, Gal(b1-4)GlcNAc(b1-3), with sulfate esters at C-6 of GlcNAc and Gal residues. There are two types of KS distinguished by the protein linkage: type I for N-linked via the N-glycan core structure and type II for O-linked via the O-glycan core 2 structure.

Genes
* FUT8 (128981318): glycoprotein 6-alpha-L-fucosyltransferase [K00717; EC 2.4.1.68]
* B3GNT2 (128969037): N-acetyllactosaminide beta-1,3-N-acetylglucosaminyltransferase [K00741; EC 2.4.1.149]
* ST3GAL3 (128969735): N-acetyllactosaminide alpha-2,3-sialyltransferase (sialyltransferase 6) [K00781; EC 2.4.3.6]
* CHST1 (128981782): keratan sulfate 6-sulfotransferase 1 [K01022; EC 2.8.2.21]
* ST3GAL2 (128973414): beta-galactoside alpha-2,3-sialyltransferase (sialyltransferase 4B) [K03368; EC 2.4.3.2, 2.4.3.4]
* CHST2 (128970795): carbohydrate 6-sulfotransferase 2 [K04745; EC 2.8.2.-]
* B4GALT1 (128979471): beta-1,4-galactosyltransferase 1 [K07966; EC 2.4.1.22, 2.4.1.90, 2.4.1.38, 2.4.1.-]
* B4GALT2 (128969218): beta-1,4-galactosyltransferase 2 [K07967; EC 2.4.1.22, 2.4.1.90, 2.4.1.38, 2.4.1.-]
* B4GALT3 (128981732): beta-1,4-galactosyltransferase 3 [K07968; EC 2.4.1.90, 2.4.1.38, 2.4.1.-]
* B3GNT7 (128970806): beta-1,3-N-acetylglucosaminyltransferase 7 [K09664; EC 2.4.1.-]
* 128973253: carbohydrate 6-sulfotransferase 6 [K09671; EC 2.8.2.-]
